Coenzyme A biosynthesis in Nitrobacter winogradskyi Nb-255

Class: Cofactor biosynthesis. Proteins placed by automatic annotation (unreviewed entries).

Sub-pathway: CoA from (R)-pantothenate
Step 3 of 5: phosphopantothenoylcysteine decarboxylase (EC 4.1.1.36); phosphopantothenate--cysteine ligase (CTP) (EC 6.3.2.5). Genes: coaBC (Nwi_0043, Q3SWN0)
  N-[(R)-4-phosphopantothenoyl]-L-cysteine + H(+) = (R)-4'-phosphopantetheine + CO2 [RHEA:16793]
  (R)-4'-phosphopantothenate + L-cysteine + CTP = N-[(R)-4-phosphopantothenoyl]-L-cysteine + CMP + diphosphate + H(+) [RHEA:19397]
